MapMan bin: Protein modification > phosphorylation
Species: Capsicum annuum
Database: MapMan bin assignment (PLAZA 5.0)
Identifier: 18.4
Parent bin: Protein modification
Child terms with annotated genes: Protein modification > phosphorylation > TKL protein kinase superfamily (660); Protein modification > phosphorylation > protein kinase (CDC7) (1); Protein modification > phosphorylation > protein kinase (Haspin) (1); Protein modification > phosphorylation > bifunctional protein kinase and mRNA endoribonuclease (IRE) (3); Protein modification > phosphorylation > protein kinase (NAK) (4); Protein modification > phosphorylation > protein kinase (NEK) (7); Protein modification > phosphorylation > protein kinase (SCY1) (1); Protein modification > phosphorylation > protein kinase (TTK) (1); Protein modification > phosphorylation > protein kinase (ULK) (5); Protein modification > phosphorylation > protein kinase (VPS15) (1); Protein modification > phosphorylation > protein kinase (WEE) (1); Protein modification > phosphorylation > STE protein kinase superfamily (51); Protein modification > phosphorylation > protein kinase (TLK) (1); Protein modification > phosphorylation > atypical protein kinase (RIO) (2); Protein modification > phosphorylation > atypical protein kinase (ABC1) (16); Protein modification > phosphorylation > bifunctional cGMP-dependent protein kinase and phosphatase (PKG) (1); Protein modification > phosphorylation > protein tyrosine phosphatase (PTP) superfamily (9); Protein modification > phosphorylation > protein serine/threonine phosphatase superfamily (118); Protein modification > phosphorylation > protein aspartate phosphatase superfamily (18); Protein modification > phosphorylation > protein dual-specifity phosphatase families (19); Protein modification > phosphorylation > CMGC protein kinase superfamily (78); Protein modification > phosphorylation > CK protein kinase superfamily (20); Protein modification > phosphorylation > CAMK protein kinase superfamily (92); Protein modification > phosphorylation > AGC protein kinase superfamily (34); Protein modification > phosphorylation > protein kinase (Aurora) (3); Protein modification > phosphorylation > protein kinase (BUB) (1); Protein modification > phosphorylation > protein kinase (BUD32) (2)

Protein modification > phosphorylation > TKL protein kinase superfamily (660):
CAN.G322.68 CAN.G149.18 CAN.G105.14 CAN.G149.39 CAN.G126.26 CAN.G1286.27 CAN.G162.93 CAN.G1000.1 CAN.G206.1 CAN.G781.15 CAN.G439.31 CAN.G694.93 CAN.G324.17 CAN.G2.39 CAN.G645.23 CAN.G404.16 CAN.G666.13 CAN.G244.15 CAN.G1380.2 CAN.G517.2 CAN.G652.4 CAN.G641.19 CAN.G523.93 CAN.G933.17 CAN.G625.45
CAN.G1980.2 CAN.G363.24 CAN.G623.23 CAN.G1241.29 CAN.G1844.2 CAN.G623.11 CAN.G475.9 CAN.G694.12 CAN.G1591.1 CAN.G566.34 CAN.G371.109 CAN.G783.17 CAN.G473.133 CAN.G610.36 CAN.G631.43 CAN.G689.1 CAN.G623.80 CAN.G411.25 CAN.G1481.8 CAN.G229.10 CAN.G843.22 CAN.G49.14 CAN.G126.94 CAN.G798.11 CAN.G610.35
CAN.G480.12 CAN.G623.39 CAN.G1682.8 CAN.G473.17 CAN.G883.11 CAN.G904.7 CAN.G803.29 CAN.G1067.6 CAN.G1286.10 CAN.G411.3 CAN.G1286.30 CAN.G582.12 CAN.G20.15 CAN.G116.7 CAN.G660.19 CAN.G1110.46 CAN.G621.4 CAN.G1544.9 CAN.G411.26 CAN.G554.9 CAN.G1564.1 CAN.G57.18 CAN.G36.3 CAN.G189.37 CAN.G208.84
CAN.G423.37 CAN.G96.4 CAN.G1328.8 CAN.G256.3 CAN.G787.14 CAN.G5.17 CAN.G350.52 CAN.G53.22 CAN.G354.5 CAN.G134.230 CAN.G78.111 CAN.G327.14 CAN.G410.41 CAN.G110.4 CAN.G790.49 CAN.G1139.19 CAN.G686.3 CAN.G119.3 CAN.G532.92 CAN.G1379.22 CAN.G411.21 CAN.G2049.1 CAN.G856.5 CAN.G1172.6 CAN.G1480.9
CAN.G1455.1 CAN.G10.4 CAN.G628.75 CAN.G638.4 CAN.G189.68 CAN.G816.20 CAN.G1172.5 CAN.G904.39 CAN.G580.5 CAN.G674.24 CAN.G381.2 CAN.G1412.10 CAN.G575.92 CAN.G1801.8 CAN.G1830.12 CAN.G424.63 CAN.G405.12 CAN.G721.2 CAN.G416.16 CAN.G1633.4 CAN.G424.64 CAN.G458.28 CAN.G1018.5 CAN.G1425.15 CAN.G532.88
CAN.G1.41 CAN.G203.33 CAN.G1025.4 CAN.G108.17 CAN.G1389.22 CAN.G1283.3 CAN.G342.4 CAN.G134.234 CAN.G1529.7 CAN.G282.77 CAN.G233.8 CAN.G525.61 CAN.G1096.2 CAN.G1537.12 CAN.G538.8 CAN.G1110.28 CAN.G943.47 CAN.G569.53 CAN.G222.168 CAN.G1379.19 CAN.G587.16 CAN.G874.41 CAN.G371.107 CAN.G282.64 CAN.G1104.9
CAN.G438.14 CAN.G1505.6 CAN.G305.39 CAN.G2870.1 CAN.G390.40 CAN.G571.3 CAN.G1900.1 CAN.G194.16 CAN.G194.9 CAN.G1166.15 CAN.G1028.7 CAN.G162.122 CAN.G416.21 CAN.G813.5 CAN.G424.74 CAN.G100.65 CAN.G1014.44 CAN.G314.4 CAN.G1030.23 CAN.G68.12 CAN.G458.16 CAN.G32.10 CAN.G1076.2 CAN.G973.12 CAN.G128.139
CAN.G701.4 CAN.G311.126 CAN.G416.33 CAN.G162.116 CAN.G536.14 CAN.G375.62 CAN.G803.19 CAN.G162.126 CAN.G686.9 CAN.G866.1 CAN.G978.5 CAN.G277.12 CAN.G645.22 CAN.G659.17 CAN.G942.6 CAN.G279.11 CAN.G189.45 CAN.G943.46 CAN.G354.7 CAN.G2195.1 CAN.G1138.14 CAN.G866.20 CAN.G512.14 CAN.G497.30 CAN.G786.9
CAN.G279.18 CAN.G52.12 CAN.G172.5 CAN.G960.15 CAN.G996.11 CAN.G479.47 CAN.G149.40 CAN.G473.86 CAN.G638.13 CAN.G1364.7 CAN.G1583.8 CAN.G149.47 CAN.G676.58 CAN.G1321.3 CAN.G525.19 CAN.G1110.31 CAN.G1388.13 CAN.G1041.41 CAN.G1497.7 CAN.G1212.15 CAN.G309.49 CAN.G584.16 CAN.G1350.1 CAN.G787.6 CAN.G518.1
CAN.G1280.34 CAN.G981.20 CAN.G27.35 CAN.G619.33 CAN.G496.7 CAN.G674.23 CAN.G836.7 CAN.G38.26 CAN.G1129.16 CAN.G308.18 CAN.G561.15 CAN.G1881.2 CAN.G354.17 CAN.G580.2 CAN.G1280.33 CAN.G790.45 CAN.G986.40 CAN.G404.46 CAN.G993.16 CAN.G800.3 CAN.G465.12 CAN.G199.42 CAN.G525.47 CAN.G342.15 CAN.G404.23
CAN.G790.3 CAN.G866.22 CAN.G438.65 CAN.G821.9 CAN.G430.4 CAN.G569.49 CAN.G1128.12 CAN.G1006.21 CAN.G84.21 CAN.G806.4 CAN.G905.18 CAN.G1716.1 CAN.G792.91 CAN.G1610.4 CAN.G180.9 CAN.G767.20 CAN.G407.6 CAN.G1725.4 CAN.G270.11 CAN.G1091.7 CAN.G520.39 CAN.G1061.9 CAN.G411.24 CAN.G1245.4 CAN.G610.39
CAN.G473.162 CAN.G2109.4 CAN.G1014.40 CAN.G358.126 CAN.G17.17 CAN.G274.10 CAN.G915.17 CAN.G497.10 CAN.G218.5 CAN.G229.33 CAN.G484.87 CAN.G1110.29 CAN.G484.115 CAN.G387.5 CAN.G184.60 CAN.G640.11 CAN.G502.7 CAN.G836.6 CAN.G162.45 CAN.G20.31 CAN.G480.11 CAN.G640.13 CAN.G505.17 CAN.G1631.1 CAN.G1412.3
CAN.G824.12 CAN.G233.1 CAN.G134.179 CAN.G1091.8 CAN.G257.10 CAN.G1212.3 CAN.G584.27 CAN.G610.34 CAN.G787.4 CAN.G257.8 CAN.G1212.1 CAN.G451.1 CAN.G672.10 CAN.G424.69 CAN.G640.10 CAN.G197.1 CAN.G1445.13 CAN.G222.39 CAN.G1446.5 CAN.G937.9 CAN.G1286.13 CAN.G797.2 CAN.G1389.4 CAN.G1388.16 CAN.G411.12
CAN.G311.45 CAN.G816.12 CAN.G63.7 CAN.G719.8 CAN.G162.128 CAN.G19.11 CAN.G1621.6 CAN.G1372.17 CAN.G518.21 CAN.G659.16 CAN.G1344.23 CAN.G1231.11 CAN.G411.89 CAN.G403.3 CAN.G411.85 CAN.G289.4 CAN.G608.23 CAN.G186.54 CAN.G78.82 CAN.G472.51 CAN.G1552.7 CAN.G1.60 CAN.G866.10 CAN.G424.75 CAN.G3.42
CAN.G971.8 CAN.G1010.18 CAN.G640.12 CAN.G610.33 CAN.G715.8 CAN.G1358.17 CAN.G93.19 CAN.G803.2 CAN.G282.95 CAN.G411.71 CAN.G394.4 CAN.G23.9 CAN.G756.23 CAN.G890.22 CAN.G289.18 CAN.G1537.4 CAN.G6.33 CAN.G792.66 CAN.G411.82 CAN.G322.129 CAN.G1155.8 CAN.G128.43 CAN.G424.65 CAN.G338.25 CAN.G1504.1
CAN.G801.16 CAN.G791.6 CAN.G1561.13 CAN.G401.19 CAN.G154.8 CAN.G1350.2 CAN.G1328.12 CAN.G1081.6 CAN.G825.23 CAN.G619.31 CAN.G610.54 CAN.G411.79 CAN.G324.8 CAN.G610.32 CAN.G1297.8 CAN.G1186.17 CAN.G404.76 CAN.G525.63 CAN.G203.18 CAN.G1602.7 CAN.G404.22 CAN.G484.63 CAN.G887.1 CAN.G999.23 CAN.G1505.8
CAN.G57.26 CAN.G423.24 CAN.G518.5 CAN.G1334.11 CAN.G1491.1 CAN.G143.65 CAN.G128.52 CAN.G1194.9 CAN.G479.57 CAN.G771.65 CAN.G404.77 CAN.G99.8 CAN.G1909.13 CAN.G569.50 CAN.G630.86 CAN.G1344.21 CAN.G189.39 CAN.G710.66 CAN.G175.2 CAN.G1155.11 CAN.G106.5 CAN.G1286.14 CAN.G101.32 CAN.G206.85 CAN.G937.3
CAN.G1030.35 CAN.G358.107 CAN.G801.37 CAN.G1321.1 CAN.G162.130 CAN.G1062.2 CAN.G588.110 CAN.G1909.10 CAN.G964.31 CAN.G79.23 CAN.G497.53 CAN.G1158.3 CAN.G375.49 CAN.G189.7 CAN.G193.27 CAN.G185.28 CAN.G464.1 CAN.G836.21 CAN.G875.6 CAN.G529.60 CAN.G742.27 CAN.G26.11 CAN.G904.25 CAN.G587.20 CAN.G480.13
CAN.G162.140 CAN.G1164.40 CAN.G825.6 CAN.G519.5 CAN.G42.1 CAN.G1588.5 CAN.G1164.46 CAN.G394.93 CAN.G416.32 CAN.G1379.17 CAN.G86.9 CAN.G48.44 CAN.G824.28 CAN.G866.14 CAN.G497.89 CAN.G404.19 CAN.G504.67 CAN.G781.22 CAN.G588.76 CAN.G1061.45 CAN.G1943.1 CAN.G480.15 CAN.G3.34 CAN.G1157.2 CAN.G416.27
CAN.G329.4 CAN.G160.36 CAN.G787.7 CAN.G497.91 CAN.G338.1 CAN.G134.58 CAN.G866.9 CAN.G264.8 CAN.G730.39 CAN.G206.143 CAN.G189.25 CAN.G1537.17 CAN.G860.7 CAN.G1781.7 CAN.G843.38 CAN.G1682.7 CAN.G189.69 CAN.G370.93 CAN.G472.11 CAN.G184.32 CAN.G620.2 CAN.G874.68 CAN.G9.16 CAN.G407.79 CAN.G1061.29
CAN.G638.10 CAN.G1413.1 CAN.G1462.1 CAN.G630.31 CAN.G1379.20 CAN.G238.4 CAN.G424.66 CAN.G30.4 CAN.G160.71 CAN.G282.62 CAN.G631.45 CAN.G162.127 CAN.G79.28 CAN.G108.1 CAN.G264.24 CAN.G1195.4 CAN.G1909.11 CAN.G610.37 CAN.G855.6 CAN.G3747.1 CAN.G19.17 CAN.G1190.11 CAN.G888.9 CAN.G1690.9 CAN.G424.68
CAN.G1129.5 CAN.G15.9 CAN.G574.18 CAN.G328.17 CAN.G1002.12 CAN.G407.43 CAN.G569.48 CAN.G497.88 CAN.G585.29 CAN.G610.38 CAN.G411.81 CAN.G473.82 CAN.G370.32 CAN.G206.4 CAN.G1003.30 CAN.G728.6 CAN.G241.22 CAN.G1705.9 CAN.G787.16 CAN.G27.17 CAN.G484.88 CAN.G585.26 CAN.G292.12 CAN.G337.108 CAN.G803.26
CAN.G149.5 CAN.G916.12 CAN.G27.65 CAN.G282.63 CAN.G366.1 CAN.G1286.6 CAN.G883.5 CAN.G1447.1 CAN.G622.2 CAN.G676.45 CAN.G770.4 CAN.G525.48 CAN.G801.25 CAN.G106.26 CAN.G2055.3 CAN.G208.35 CAN.G497.90 CAN.G303.46 CAN.G229.12 CAN.G1374.23 CAN.G485.18 CAN.G1153.6 CAN.G416.10 CAN.G1647.7 CAN.G1291.1
CAN.G282.61 CAN.G134.232 CAN.G610.31 CAN.G500.90 CAN.G394.122 CAN.G1294.1 CAN.G204.9 CAN.G101.35 CAN.G1661.21 CAN.G654.5 CAN.G424.70 CAN.G411.17 CAN.G1909.16 CAN.G785.2 CAN.G1132.5 CAN.G1481.3 CAN.G354.60 CAN.G1808.1 CAN.G1099.4 CAN.G790.29 CAN.G22.10 CAN.G1092.3 CAN.G1081.13 CAN.G203.36 CAN.G824.43
CAN.G1726.7 CAN.G686.10 CAN.G162.118 CAN.G1519.3 CAN.G10.7 CAN.G1642.9 CAN.G76.1 CAN.G78.97 CAN.G1061.8 CAN.G640.28 CAN.G689.25 CAN.G316.4 CAN.G424.77 CAN.G1183.18 CAN.G1177.6 CAN.G862.43 CAN.G1846.1 CAN.G1156.28 CAN.G626.4 CAN.G157.29 CAN.G162.129 CAN.G1214.5 CAN.G1184.12 CAN.G647.6 CAN.G1402.6
CAN.G584.28 CAN.G370.80 CAN.G2.5 CAN.G783.27 CAN.G881.3 CAN.G866.6 CAN.G1548.1 CAN.G411.84 CAN.G825.43 CAN.G584.12 CAN.G1354.1 CAN.G1398.1 CAN.G379.2 CAN.G647.13 CAN.G370.11 CAN.G1143.16 CAN.G162.117 CAN.G783.16 CAN.G146.1 CAN.G710.52 CAN.G404.31 CAN.G38.21 CAN.G289.52 CAN.G610.23 CAN.G354.35
CAN.G388.28 CAN.G798.9 CAN.G416.9 CAN.G790.32 CAN.G1631.4 CAN.G1175.15 CAN.G851.5 CAN.G4.33 CAN.G75.7 CAN.G311.109

Protein modification > phosphorylation > protein kinase (CDC7) (1):
- CAN.G761.19

Protein modification > phosphorylation > protein kinase (Haspin) (1):
CAN.G1248.26

Protein modification > phosphorylation > bifunctional protein kinase and mRNA endoribonuclease (IRE) (3):
- CAN.G1238.24
- CAN.G1238.25
- CAN.G311.140

Protein modification > phosphorylation > protein kinase (NAK) (4):
CAN.G1393.5 CAN.G3313.1 CAN.G648.13 CAN.G982.26

Protein modification > phosphorylation > protein kinase (NEK) (7):
CAN.G115.7 CAN.G134.112 CAN.G1556.2 CAN.G222.95 CAN.G226.25 CAN.G433.13 CAN.G689.11

Protein modification > phosphorylation > protein kinase (SCY1) (1):
- CAN.G43.11

Protein modification > phosphorylation > protein kinase (TTK) (1):
- CAN.G392.3

Protein modification > phosphorylation > protein kinase (ULK) (5):
- CAN.G502.28
- CAN.G303.73
- CAN.G2005.1
- CAN.G229.32
- CAN.G506.7

Protein modification > phosphorylation > protein kinase (VPS15) (1):
- CAN.G787.12

Protein modification > phosphorylation > protein kinase (WEE) (1):
CAN.G339.41

Protein modification > phosphorylation > STE protein kinase superfamily (51):
CAN.G370.2, CAN.G162.39, CAN.G134.168, CAN.G527.4, CAN.G271.10, CAN.G567.83, CAN.G1005.16, CAN.G1583.10, CAN.G993.17, CAN.G371.62, CAN.G625.15, CAN.G198.3, CAN.G470.8, CAN.G657.2, CAN.G854.1, CAN.G198.7, CAN.G337.31, CAN.G490.1, CAN.G337.71, CAN.G198.11, CAN.G792.27, CAN.G1867.4, CAN.G69.18, CAN.G198.4, CAN.G1034.9,
CAN.G370.55, CAN.G206.23, CAN.G707.17, CAN.G370.53, CAN.G404.2, CAN.G624.28, CAN.G338.48, CAN.G198.6, CAN.G1415.12, CAN.G790.43, CAN.G198.10, CAN.G1422.1, CAN.G854.2, CAN.G861.18, CAN.G640.22, CAN.G1889.2, CAN.G1008.17, CAN.G582.6, CAN.G2430.1, CAN.G165.15, CAN.G637.42, CAN.G836.58, CAN.G567.75, CAN.G1503.15, CAN.G370.54,
CAN.G1352.17

Protein modification > phosphorylation > protein kinase (TLK) (1):
CAN.G439.1

Protein modification > phosphorylation > atypical protein kinase (RIO) (2):
CAN.G574.17, CAN.G774.2

Protein modification > phosphorylation > atypical protein kinase (ABC1) (16):
CAN.G273.7, CAN.G195.3, CAN.G1473.13, CAN.G1229.6, CAN.G195.28, CAN.G352.56, CAN.G966.4, CAN.G29.6, CAN.G1110.41, CAN.G177.13, CAN.G267.22, CAN.G1010.4, CAN.G289.25, CAN.G500.68, CAN.G1505.17, CAN.G1330.35

Protein modification > phosphorylation > bifunctional cGMP-dependent protein kinase and phosphatase (PKG) (1):
- CAN.G60.8

Protein modification > phosphorylation > protein tyrosine phosphatase (PTP) superfamily (9):
- CAN.G1186.8
- CAN.G199.25
- CAN.G463.5
- CAN.G503.12
- CAN.G61.12
- CAN.G637.36
- CAN.G644.11
- CAN.G694.26
- CAN.G784.2

Protein modification > phosphorylation > protein serine/threonine phosphatase superfamily (118):
- CAN.G100.21
- CAN.G1057.24
- CAN.G1075.7
- CAN.G108.39
- CAN.G108.45
- CAN.G1095.2
- CAN.G1095.22
- CAN.G1161.33
- CAN.G1184.9
- CAN.G1195.5
- CAN.G12.6
- CAN.G1238.22
- CAN.G1268.16
- CAN.G1273.21
- CAN.G1273.27
- CAN.G1280.41
- CAN.G1288.4
- CAN.G129.23
- CAN.G1361.6
- CAN.G1362.16
- CAN.G14.13
- CAN.G141.23
- CAN.G1459.24
- CAN.G1463.11
- CAN.G1465.12
- CAN.G1465.4
- CAN.G1475.5
- CAN.G1481.9
- CAN.G158.12
- CAN.G162.42
- CAN.G1668.14
- CAN.G168.35
- CAN.G193.37
- CAN.G1965.9
- CAN.G197.5
- CAN.G197.6
- CAN.G199.32
- CAN.G199.60
- CAN.G208.85
- CAN.G2085.2
- CAN.G209.26
- CAN.G217.8
- CAN.G219.40
- CAN.G226.28
- CAN.G248.48
- CAN.G257.88
- CAN.G27.63
- CAN.G277.6
- CAN.G305.50
- CAN.G311.138
- CAN.G317.12
- CAN.G326.10
- CAN.G328.8
- CAN.G337.50
- CAN.G35.7
- CAN.G354.64
- CAN.G37.6
- CAN.G371.31
- CAN.G380.7
- CAN.G394.54
- CAN.G394.77
- CAN.G394.79
- CAN.G417.3
- CAN.G423.3
- CAN.G426.8
- CAN.G438.129
- CAN.G473.57
- CAN.G480.19
- CAN.G484.30
- CAN.G484.57
- CAN.G488.24
- CAN.G492.65
- CAN.G518.25
- CAN.G521.10
- CAN.G523.63
- CAN.G532.117
- CAN.G551.19
- CAN.G56.7
- CAN.G566.53
- CAN.G58.61
- CAN.G580.3
- CAN.G583.6
- CAN.G588.100
- CAN.G588.94
- CAN.G59.1
- CAN.G606.39
- CAN.G608.35
- CAN.G610.45
- CAN.G624.4
- CAN.G635.16
- CAN.G65.62
- CAN.G656.31
- CAN.G657.9
- CAN.G664.10
- CAN.G689.2
- CAN.G694.20
- CAN.G694.40
- CAN.G694.72
- CAN.G694.76
- CAN.G70.2
- CAN.G713.26
- CAN.G729.8
- CAN.G759.4
- CAN.G771.9
- CAN.G786.41
- CAN.G793.57
- CAN.G809.3
- CAN.G845.36
- CAN.G861.27
- CAN.G862.18
- CAN.G867.1
- CAN.G867.7
- CAN.G890.35
- CAN.G900.10
- CAN.G909.4
- CAN.G940.7
- CAN.G943.22
- CAN.G955.4

Protein modification > phosphorylation > protein aspartate phosphatase superfamily (18):
CAN.G492.34, CAN.G1424.9, CAN.G502.20, CAN.G1228.13, CAN.G587.50, CAN.G37.5, CAN.G798.38, CAN.G257.47, CAN.G1158.2, CAN.G93.56, CAN.G411.31, CAN.G1627.11, CAN.G4.10, CAN.G1659.3, CAN.G772.2, CAN.G824.35, CAN.G337.16, CAN.G824.44

Protein modification > phosphorylation > protein dual-specifity phosphatase families (19):
CAN.G183.17, CAN.G1339.27, CAN.G272.7, CAN.G843.24, CAN.G1447.6, CAN.G1339.9, CAN.G1447.13, CAN.G8.30, CAN.G1339.10, CAN.G1447.10, CAN.G931.5, CAN.G1339.22, CAN.G1339.13, CAN.G305.21, CAN.G1447.5, CAN.G1339.17, CAN.G2763.1, CAN.G1339.25, CAN.G503.2

Protein modification > phosphorylation > CMGC protein kinase superfamily (78):
CAN.G360.13 CAN.G851.46 CAN.G656.26 CAN.G112.11 CAN.G65.209 CAN.G259.1 CAN.G546.59 CAN.G866.25 CAN.G1774.11 CAN.G206.182 CAN.G758.17 CAN.G775.16 CAN.G17.6 CAN.G824.52 CAN.G585.38 CAN.G1092.5 CAN.G208.67 CAN.G1330.20 CAN.G152.5 CAN.G422.11 CAN.G325.5 CAN.G855.14 CAN.G1199.7 CAN.G1360.21 CAN.G78.113
CAN.G532.3 CAN.G65.82 CAN.G768.4 CAN.G732.30 CAN.G65.81 CAN.G1075.16 CAN.G200.11 CAN.G84.26 CAN.G522.2 CAN.G452.15 CAN.G852.2 CAN.G76.7 CAN.G375.58 CAN.G1298.28 CAN.G70.12 CAN.G162.58 CAN.G855.23 CAN.G874.16 CAN.G463.7 CAN.G358.37 CAN.G223.13 CAN.G137.36 CAN.G495.7 CAN.G134.201 CAN.G328.12
CAN.G637.22 CAN.G399.10 CAN.G436.4 CAN.G1018.4 CAN.G176.18 CAN.G430.6 CAN.G411.70 CAN.G291.2 CAN.G1427.8 CAN.G1238.16 CAN.G126.49 CAN.G18.9 CAN.G579.2 CAN.G479.53 CAN.G1472.2 CAN.G1244.1 CAN.G532.24 CAN.G206.13 CAN.G125.7 CAN.G1374.9 CAN.G1432.25 CAN.G309.63 CAN.G423.22 CAN.G20.19 CAN.G578.8
CAN.G904.29 CAN.G756.32 CAN.G170.23

Protein modification > phosphorylation > CK protein kinase superfamily (20):
CAN.G208.64, CAN.G350.17, CAN.G1634.12, CAN.G20.21, CAN.G771.33, CAN.G862.12, CAN.G309.66, CAN.G941.14, CAN.G128.64, CAN.G1634.11, CAN.G335.4, CAN.G1070.7, CAN.G1774.4, CAN.G575.14, CAN.G1634.13, CAN.G825.27, CAN.G148.9, CAN.G140.23, CAN.G1234.4, CAN.G57.14

Protein modification > phosphorylation > CAMK protein kinase superfamily (92):
- CAN.G572.19
- CAN.G1424.5
- CAN.G674.34
- CAN.G523.31
- CAN.G2.18
- CAN.G181.6
- CAN.G484.13
- CAN.G548.24
- CAN.G379.1
- CAN.G1008.45
- CAN.G96.2
- CAN.G1055.1
- CAN.G1045.44
- CAN.G1345.2
- CAN.G352.18
- CAN.G158.40
- CAN.G143.60
- CAN.G911.25
- CAN.G836.62
- CAN.G1490.2
- CAN.G388.48
- CAN.G223.18
- CAN.G836.53
- CAN.G551.85
- CAN.G1156.15
- CAN.G1274.4
- CAN.G404.58
- CAN.G234.3
- CAN.G792.71
- CAN.G960.64
- CAN.G723.22
- CAN.G6715.1
- CAN.G199.11
- CAN.G283.11
- CAN.G1286.9
- CAN.G39.21
- CAN.G1464.7
- CAN.G551.36
- CAN.G309.18
- CAN.G641.13
- CAN.G195.42
- CAN.G65.178
- CAN.G186.67
- CAN.G1645.4
- CAN.G38.23
- CAN.G631.17
- CAN.G411.92
- CAN.G565.4
- CAN.G93.41
- CAN.G738.8
- CAN.G1335.4
- CAN.G71.21
- CAN.G1609.1
- CAN.G1735.4
- CAN.G374.11
- CAN.G1464.9
- CAN.G322.38
- CAN.G484.93
- CAN.G887.2
- CAN.G905.26
- CAN.G311.65
- CAN.G992.7
- CAN.G305.37
- CAN.G203.44
- CAN.G165.32
- CAN.G411.90
- CAN.G1095.32
- CAN.G1527.15
- CAN.G177.9
- CAN.G674.37
- CAN.G64.11
- CAN.G22.39
- CAN.G337.133
- CAN.G449.31
- CAN.G970.13
- CAN.G575.95
- CAN.G1095.34
- CAN.G134.45
- CAN.G674.20
- CAN.G422.17
- CAN.G959.49
- CAN.G999.29
- CAN.G479.56
- CAN.G1399.2
- CAN.G398.1
- CAN.G171.4
- CAN.G542.1
- CAN.G1034.24
- CAN.G181.7
- CAN.G785.13
- CAN.G322.23
- CAN.G749.31

Protein modification > phosphorylation > AGC protein kinase superfamily (34):
- CAN.G1126.41
- CAN.G659.13
- CAN.G824.6
- CAN.G1583.9
- CAN.G644.10
- CAN.G56.4
- CAN.G2430.2
- CAN.G1057.4
- CAN.G1030.2
- CAN.G1039.18
- CAN.G87.4
- CAN.G423.36
- CAN.G31.14
- CAN.G377.31
- CAN.G473.13
- CAN.G941.15
- CAN.G628.59
- CAN.G1473.8
- CAN.G623.27
- CAN.G1634.8
- CAN.G135.49
- CAN.G206.89
- CAN.G134.159
- CAN.G1003.31
- CAN.G316.5
- CAN.G919.12
- CAN.G179.13
- CAN.G492.55
- CAN.G843.39
- CAN.G30.6
- CAN.G152.15
- CAN.G1518.11
- CAN.G1263.2
- CAN.G1070.9

Protein modification > phosphorylation > protein kinase (Aurora) (3):
CAN.G208.68, CAN.G676.48, CAN.G9.4

Protein modification > phosphorylation > protein kinase (BUB) (1):
- CAN.G209.32

Protein modification > phosphorylation > protein kinase (BUD32) (2):
CAN.G1549.14, CAN.G1549.26
